# Pentose and glucuronate interconversions - Leuconostoc pseudomesenteroides
KEGG pathway lpse00040
Organism: Leuconostoc pseudomesenteroides (Prokaryotes > Bacteria > Bacilli > Leuconostoc)
Genes are placed on KEGG's reference pathway by orthology. The organism may not use every step.
Class: Metabolism > Carbohydrate metabolism

[Reactions]
D-Xylulose <=> D-Xylulose 5-phosphate. ATP + D-Xylulose <=> ADP + D-Xylulose 5-phosphate (R01639, EC 2.7.1.17). Catalysed by xylulokinase: xylB (FGL85_00880).
D-Glucose 1-phosphate => UDP-glucose. UTP + D-Glucose 1-phosphate <=> Diphosphate + UDP-glucose (R00289, EC 2.7.7.9). Catalysed by UTP--glucose-1-phosphate uridylyltransferase: galU (FGL85_05505).
3-Dehydro-L-gulonate 6-phosphate => L-Xylulose 5-phosphate. 3-Dehydro-L-gulonate 6-phosphate + H+ <=> L-Xylulose 5-phosphate + CO2 (R07125, EC 4.1.1.85). Catalysed by 3-dehydro-L-gulonate-6-phosphate decarboxylase: FGL85_02230.
D-Xylose <=> D-Xylulose (R01432, EC 5.3.1.5). Catalysed by xylose isomerase: xylA (FGL85_00885).
2-Dehydro-3-deoxy-D-gluconate <=> (4S)-4,6-Dihydroxy-2,5-dioxohexanoate. 2-Dehydro-3-deoxy-D-gluconate + NAD+ <=> (4S)-4,6-Dihydroxy-2,5-dioxohexanoate + NADH + H+ (R01542, EC 1.1.1.127). Catalysed by 2-dehydro-3-deoxy-D-gluconate 5-dehydrogenase: FGL85_07075.
D-Ribulose 5-phosphate <=> D-Xylulose 5-phosphate (R01529, EC 5.1.3.1). Catalysed by ribulose-phosphate 3-epimerase: FGL85_09990.
L-Arabinose <=> L-Ribulose (R01761, EC 5.3.1.4). Catalysed by L-arabinose isomerase: araA (FGL85_03405).
L-Ribulose 5-phosphate <=> L-Xylulose 5-phosphate (R03244, EC 5.1.3.22). Catalysed by L-ribulose-5-phosphate 3-epimerase: FGL85_02225.
L-Ribulose 5-phosphate <=> D-Xylulose 5-phosphate (R05850, EC 5.1.3.4). Catalysed by L-ribulose-5-phosphate 4-epimerase: FGL85_02220, FGL85_03420.
